Regulon: Cagra.0716s0005 targets
Species: Capsella grandiflora
Database: PlantRegMap
Method: promoter scan with the factor's binding motif, no further support

Genes with the motif in their promoter (295):
Cagra.0007s0060, Cagra.0026s0070, Cagra.0050s0046, Cagra.0050s0137, Cagra.0053s0030, Cagra.0062s0003, Cagra.0062s0024, Cagra.0062s0034, Cagra.0064s0002, Cagra.0084s0012, Cagra.0084s0016, Cagra.0084s0066, Cagra.0096s0001, Cagra.0096s0023, Cagra.0096s0054, Cagra.0114s0019, Cagra.0114s0020, Cagra.0123s0001, Cagra.0133s0104, Cagra.0133s0105, Cagra.0147s0027, Cagra.0147s0047, Cagra.0154s0038, Cagra.0179s0022, Cagra.0202s0008,
Cagra.0218s0002, Cagra.0228s0047, Cagra.0228s0058, Cagra.0239s0022, Cagra.0244s0004, Cagra.0255s0020, Cagra.0268s0009, Cagra.0288s0004, Cagra.0301s0014, Cagra.0301s0042, Cagra.0316s0032, Cagra.0380s0001, Cagra.0380s0072, Cagra.0389s0012, Cagra.0433s0003, Cagra.0483s0088, Cagra.0487s0004, Cagra.0487s0020, Cagra.0495s0018, Cagra.0509s0002, Cagra.0531s0007, Cagra.0534s0027, Cagra.0537s0002, Cagra.0562s0009, Cagra.0566s0022,
Cagra.0568s0044, Cagra.0578s0069, Cagra.0596s0045, Cagra.0628s0001, Cagra.0635s0005, Cagra.0664s0033, Cagra.0664s0072, Cagra.0664s0082, Cagra.0686s0039, Cagra.0690s0008, Cagra.0690s0039, Cagra.0716s0025, Cagra.0753s0040, Cagra.0757s0001, Cagra.0799s0021, Cagra.0799s0079, Cagra.0802s0002, Cagra.0804s0004, Cagra.0807s0019, Cagra.0824s0073, Cagra.0824s0100, Cagra.0824s0123, Cagra.0836s0001, Cagra.0844s0035, Cagra.0853s0005,
Cagra.0876s0032, Cagra.0876s0033, Cagra.0884s0012, Cagra.0888s0004, Cagra.0888s0011, Cagra.0891s0011, Cagra.0891s0026, Cagra.0897s0012, Cagra.0897s0032, Cagra.0906s0009, Cagra.0909s0030, Cagra.0926s0077, Cagra.0952s0001, Cagra.0952s0013, Cagra.0981s0001, Cagra.0993s0077, Cagra.1004s0008, Cagra.1013s0011, Cagra.10427s0015, Cagra.10427s0016, Cagra.1062s0032, Cagra.10702s0007, Cagra.1078s0005, Cagra.1085s0080, Cagra.1085s0084,
Cagra.11254s0001, Cagra.11315s0007, Cagra.1189s0059, Cagra.1192s0001, Cagra.1194s0008, Cagra.1194s0027, Cagra.1194s0060, Cagra.1195s0005, Cagra.1195s0019, Cagra.1195s0020, Cagra.1206s0001, Cagra.1216s0005, Cagra.1216s0019, Cagra.1220s0005, Cagra.1220s0006, Cagra.1225s0096, Cagra.1225s0126, Cagra.1226s0024, Cagra.1261s0029, Cagra.1262s0019, Cagra.1262s0028, Cagra.1262s0029, Cagra.1287s0001, Cagra.1300s0008, Cagra.1305s0013,
Cagra.13489s0001, Cagra.13489s0002, Cagra.13596s0007, Cagra.1361s0048, Cagra.1364s0007, Cagra.1365s0018, Cagra.1365s0021, Cagra.1365s0035, Cagra.1365s0094, Cagra.1372s0034, Cagra.1383s0062, Cagra.14259s0001, Cagra.1443s0015, Cagra.1443s0016, Cagra.1451s0007, Cagra.14543s0001, Cagra.14891s0006, Cagra.14982s0004, Cagra.1508s0097, Cagra.1508s0162, Cagra.1508s0174, Cagra.15107s0002, Cagra.15322s0003, Cagra.1561s0030, Cagra.1561s0051,
Cagra.1561s0064, Cagra.1582s0025, Cagra.1613s0004, Cagra.1629s0033, Cagra.1629s0036, Cagra.1629s0064, Cagra.1629s0065, Cagra.1637s0008, Cagra.1642s0005, Cagra.1642s0014, Cagra.1655s0013, Cagra.1655s0016, Cagra.1655s0033, Cagra.1671s0058, Cagra.1671s0147, Cagra.1671s0304, Cagra.1671s0330, Cagra.1688s0002, Cagra.1696s0051, Cagra.1714s0002, Cagra.1718s0019, Cagra.1725s0047, Cagra.1725s0094, Cagra.1725s0125, Cagra.1757s0013,
Cagra.1850s0011, Cagra.1857s0002, Cagra.1891s0026, Cagra.1917s0010, Cagra.1952s0006, Cagra.1961s0061, Cagra.1981s0019, Cagra.2007s0006, Cagra.2027s0010, Cagra.2097s0030, Cagra.2197s0002, Cagra.2238s0003, Cagra.2248s0023, Cagra.2252s0012, Cagra.2310s0011, Cagra.2310s0015, Cagra.2337s0009, Cagra.2350s0023, Cagra.23565s0005, Cagra.2383s0006, Cagra.2418s0019, Cagra.2418s0029, Cagra.2420s0001, Cagra.2428s0003, Cagra.2438s0035,
Cagra.2460s0025, Cagra.2495s0024, Cagra.2495s0033, Cagra.2515s0015, Cagra.2515s0050, Cagra.2519s0010, Cagra.25512s0001, Cagra.2552s0027, Cagra.2614s0003, Cagra.2636s0003, Cagra.2675s0013, Cagra.2692s0028, Cagra.27435s0001, Cagra.2774s0010, Cagra.29212s0001, Cagra.2925s0008, Cagra.2961s0010, Cagra.2961s0013, Cagra.2969s0013, Cagra.2991s0045, Cagra.3072s0001, Cagra.3109s0002, Cagra.3132s0021, Cagra.3138s0013, Cagra.3181s0009,
Cagra.3262s0022, Cagra.3285s0008, Cagra.3325s0003, Cagra.3356s0010, Cagra.3364s0018, Cagra.3366s0023, Cagra.3373s0061, Cagra.3449s0001, Cagra.3467s0039, Cagra.3477s0001, Cagra.3501s0011, Cagra.3501s0027, Cagra.3501s0030, Cagra.3675s0004, Cagra.3678s0004, Cagra.3706s0012, Cagra.3775s0003, Cagra.3782s0013, Cagra.3793s0009, Cagra.3924s0005, Cagra.3954s0013, Cagra.3957s0004, Cagra.3957s0017, Cagra.4006s0016, Cagra.4011s0001,
Cagra.4063s0001, Cagra.4091s0017, Cagra.4329s0002, Cagra.4331s0005, Cagra.4379s0001, Cagra.4395s0003, Cagra.4395s0101, Cagra.4396s0056, Cagra.4701s0006, Cagra.4878s0005, Cagra.4961s0003, Cagra.5013s0001, Cagra.5118s0004, Cagra.5118s0033, Cagra.5146s0001, Cagra.5414s0043, Cagra.5414s0048, Cagra.5534s0002, Cagra.5588s0011, Cagra.5588s0019, Cagra.5641s0036, Cagra.5641s0064, Cagra.5647s0033, Cagra.5760s0001, Cagra.5770s0003,
Cagra.5862s0017, Cagra.6456s0004, Cagra.6594s0003, Cagra.6594s0009, Cagra.6617s0012, Cagra.6624s0002, Cagra.6942s0034, Cagra.6989s0003, Cagra.7094s0001, Cagra.7094s0017, Cagra.7094s0023, Cagra.7308s0003, Cagra.7354s0008, Cagra.7393s0001, Cagra.8153s0006, Cagra.8193s0003, Cagra.8306s0001, Cagra.8551s0005, Cagra.9440s0001, Cagra.9559s0006
